Gut microbiome atlas model msp_0595: Carbon fixation in photosynthetic organisms
Organism: Cryptobacterium sp. CAG:338 (metagenomic species pangenome msp_0595)
3 reactions.
The model file names no subsystems; reactions are grouped by the subsystem or pathway that their identifiers have in BiGG, VMH, KEGG or MetaCyc, so a group may be only a fragment of its pathway.

reaction | equation | compartment | EC | gene rule | PMID
rxn00018: D-Ribulose 1,5-bisphosphate carboxy-lyase (dimerizing) | H2O + CO2 + D-Ribulose 1,5-bisphosphate → 2 H+ + 2 3-Phosphoglycerate | cytosol | 4.1.1.39 | - | -
rxn00785: D-Fructose 6-phosphate:D-glyceraldehyde-3-phosphate glycolaldehyde | D-fructose-6-phosphate + Glyceraldehyde3-phosphate ⇌ D-Xylulose5-phosphate + D-Erythrose4-phosphate | cytosol | 2.2.1.1 | - | -
rxn01334: Sedoheptulose 1,7-bisphosphate D-glyceraldehyde-3-phosphate-lyase | Sedoheptulose 1,7-bisphosphate ⇌ Glycerone-phosphate + D-Erythrose4-phosphate | cytosol | 4.1.2.13 | - | -